Organism: Paenibacillus xylanilyticus. Proteins placed by automatic annotation (unreviewed entries).

Sub-pathway: L-homoserine from L-aspartate
Step 1 of 3: aspartate kinase (EC 2.7.2.4). Genes: HP552_11475 (A0A7Y6EVV8), dapG (HP552_13770, A0A7Y6EW32)
  L-aspartate + ATP = 4-phospho-L-aspartate + ADP [RHEA:23776]
Step 3 of 3: homoserine dehydrogenase (EC 1.1.1.3). Genes: HP552_04235 (A0A7Y6BT51)
  L-homoserine + NADP(+) = L-aspartate 4-semialdehyde + NADPH + H(+) [RHEA:15761]

Sub-pathway: L-methionine from L-homocysteine (MetE route)
Step 1 of 1: 5-methyltetrahydropteroyltriglutamate--homocysteine S-methyltransferase (EC 2.1.1.14). Genes: metE (HP552_04090, A0A7Y6ES04)
  5-methyltetrahydropteroyltri-L-glutamate + L-homocysteine = tetrahydropteroyltri-L-glutamate + L-methionine [RHEA:21196]

Sub-pathway: L-methionine from L-homocysteine (MetH route)
Step 1 of 1: methionine synthase (EC 2.1.1.13). Genes: metH (HP552_30245, A0A7Y6C2M0)
  (6S)-5-methyl-5,6,7,8-tetrahydrofolate + L-homocysteine = (6S)-5,6,7,8-tetrahydrofolate + L-methionine [RHEA:11172]

Sub-pathway: O-acetyl-L-homoserine from L-homoserine
Step 1 of 1: homoserine O-acetyltransferase (EC 2.3.1.31). Genes: metA (HP552_32935, A0A7Y6C4E3)
  L-homoserine + acetyl-CoA = O-acetyl-L-homoserine + CoA [RHEA:13701]

Pathway: L-methionine biosynthesis via de novo pathway (amino-acid biosynthesis) in Paenibacillus xylanilyticus.
